Organism: Physcomitrium patens
Source: MapMan bin assignment (PLAZA 5.0)

Subgroup 1 (15):
LOC112281036, LOC112277958, LOC112294597, LOC112281083, LOC112278350, LOC112290334, LOC112283632, LOC112282885, LOC112291619, LOC112293334, LOC112281248, Pp3c1_14440, Pp3c2_25890, LOC112283493, LOC112287218

Subgroup 2 (11):
LOC112275038, LOC112274872, LOC112294282, LOC112291847, LOC112272770, LOC112273970, LOC112286374, LOC141044306, LOC112291721, Pp3c7_12680, LOC112294186

Subgroup 3 (2):
LOC112279179 LOC112286345

Subgroup 4 (2):
- LOC112284811 (B3 domain-containing transcription repressor VAL2)
- LOC112288574 (B3 domain-containing transcription repressor VAL2)

Subgroup 5 (11):
LOC112274988, Pp3c1_26530, LOC112294832, Pp3c1_26600, LOC112287129, Pp3c18_16640, LOC112273861, LOC112292422, Pp3c22_11290, LOC112290619, PpABI3C

MapMan bin: RNA biosynthesis > transcriptional regulation > B3  transcription factor superfamily
Identifier: 15.5.5
Parent bin: RNA biosynthesis > transcriptional regulation
Child terms with annotated genes: RNA biosynthesis > transcriptional regulation > B3  transcription factor superfamily > transcription factor (ARF) (15); RNA biosynthesis > transcriptional regulation > B3  transcription factor superfamily > transcription factor (REM) (11); RNA biosynthesis > transcriptional regulation > B3  transcription factor superfamily > transcription factor (RAV/NGATHA) (2); RNA biosynthesis > transcriptional regulation > B3  transcription factor superfamily > transcription factor (LAV-VAL) (2); RNA biosynthesis > transcriptional regulation > B3  transcription factor superfamily > transcription factor (LAV-ABI3) (11)
